Organism: Xanthomonas populi. Proteins placed by automatic annotation (unreviewed entries).

Sub-pathway: N-formimidoyl-L-glutamate from L-histidine
Step 1 of 3: histidine ammonia-lyase (EC 4.3.1.3). Genes: hutH (XpopCFBP1817_00430, A0A2S7F4Q1)
  L-histidine = trans-urocanate + NH4(+) [RHEA:21232]
Step 2 of 3: urocanate hydratase (EC 4.2.1.49). Genes: hutU (XpopCFBP1817_00440, A0A2S7F510)
  4-imidazolone-5-propanoate = trans-urocanate + H2O [RHEA:13101]
Step 3 of 3: imidazolonepropionase (EC 3.5.2.7). Genes: hutI (XpopCFBP1817_00425, A0A2S7F4Q2)
  4-imidazolone-5-propanoate + H2O = N-formimidoyl-L-glutamate [RHEA:23660]

Pathway: L-histidine degradation into L-glutamate (amino-acid degradation) in Xanthomonas populi.
